Organism: Cardamine hirsuta
Source: MapMan bin assignment (PLAZA 5.0)

Genes assigned to this bin (1):
- CARHR084850

MapMan bin: Lipid metabolism > lipid degradation > glycerol metabolism > FAD-dependent glycerol-3-phosphate dehydrogenase
Identifier: 5.7.4.4
Parent bin: Lipid metabolism > lipid degradation > glycerol metabolism
